One subsystem of EMBL GEMs Paraliobacillus ryukyuensis Marseille P3391, a genome-scale metabolic model of Paraliobacillus ryukyuensis Marseille P3391: 6 reactions and 3 genes.
The model file names no subsystems; reactions are grouped by the subsystem or pathway that their identifiers have in BiGG, VMH, KEGG or MetaCyc, so a group may be only a fragment of its pathway.

reaction | equation | compartment | EC | gene rule | PMID
Mevalonate kinase  atp | ATP + R Mevalonate → ADP + H+ + R 5 Phosphomevalonate | cytosol | 2.7.1.36 | WP_079707920.1 | -
Phosphomevalonate kinase | ATP + R 5 Phosphomevalonate → ADP + R 5 Diphosphomevalonate | cytosol | 2.7.4.2 | WP_079707918.1 | -
Diphosphomevalonate decarboxylase | ATP + R 5 Diphosphomevalonate → ADP + CO2 + Isopentenyl diphosphate + Phosphate | cytosol | 4.1.1.33 | WP_079707919.1 | -
Mevalonate kinase  ctp | CTP + R Mevalonate → CDP + H+ + R 5 Phosphomevalonate | cytosol | 2.7.1.36 | WP_079707920.1 | -
Mevalonate kinase  gtp | GTP + R Mevalonate → GDP + H+ + R 5 Phosphomevalonate | cytosol | 2.7.1.36 | WP_079707920.1 | -
Mevalonate kinase  utp | UTP + R Mevalonate → H+ + UDP + R 5 Phosphomevalonate | cytosol | 2.7.1.36 | WP_079707920.1 | -

Subsystem: Sterol Biosynthesis